UMP biosynthesis via salvage pathway in Oceanobacillus bengalensis

Class: Pyrimidine metabolism. Proteins placed by automatic annotation (unreviewed entries).

Sub-pathway: UMP from uracil
Step 1 of 1: uracil phosphoribosyltransferase (EC 2.4.2.9). Genes: upp (D8M05_10225, A0A494YYW7)
  UMP + diphosphate = 5-phospho-alpha-D-ribose 1-diphosphate + uracil [RHEA:13017]

Sub-pathway: UMP from uridine
Step 1 of 1: uridine/cytidine kinase (EC 2.7.1.48). Genes: udk (D8M05_03120, A0A494Z5R2)
  cytidine + ATP = CMP + ADP + H(+) [RHEA:24674]
  uridine + ATP = UMP + ADP + H(+) [RHEA:16825]
